sucrose biosynthesis II

Organism: Cucumis melo
Source: MuskmelonCyc enzyme list, placed on PMN pathways by enzyme name (computationally predicted pathway/genome database)

Reaction steps:
1. a plant soluble heteroglycan + maltose <=> a plant soluble heteroglycan + D-glucopyranose (EC 2.4.1.25; RXN-14354)
   no enzyme is linked to this step in the database
2. D-glucopyranose + ATP => D-glucopyranose 6-phosphate + ADP + H+ (EC 2.7.1.1, 2.7.1.2; GLUCOKIN-RXN)
   enzyme: hexokinase, encoded by MELO3C032555.2, MELO3C015416.2, MELO3C024738.2, MELO3C015169.2, MELO3C010189.2, MELO3C025969.2, MELO3C003755.2, MELO3C004690.2, MELO3C035594.2, MELO3C014574.2, MELO3C003952.2, MELO3C004591.2
   enzyme: glucokinase, encoded by MELO3C007677.2
3. D-glucopyranose 6-phosphate <=> α-D-glucopyranose 1-phosphate (EC 5.4.2.2; PHOSPHOGLUCMUT-RXN)
   enzyme: phosphoglucomutase, encoded by MELO3C005293.2, MELO3C005396.2, MELO3C033987.2, MELO3C026420.2, MELO3C019799.2
4. a plant soluble heteroglycan + phosphate => a plant soluble heteroglycan + α-D-glucopyranose 1-phosphate (EC 2.4.1.1; RXN-14353)
   no enzyme is linked to this step in the database
   follows step 1
5. α-D-glucopyranose 1-phosphate + UTP + H+ <=> UDP-α-D-glucose + diphosphate (EC 2.7.7.64, 2.7.7.9; GLUC1PURIDYLTRANS-RXN)
   no enzyme is linked to this step in the database
   follows step 3
6. α-D-glucose 6-phosphate <=> β-D-fructofuranose 6-phosphate (EC 5.3.1.9; PGLUCISOM-RXN)
   enzyme: glucose-6-phosphate isomerase, encoded by MELO3C011104.2, MELO3C010936.2
   follows step 2
7. UDP-α-D-glucose + β-D-fructofuranose 6-phosphate => sucrose 6F-phosphate + UDP + H+ (EC 2.4.1.14; SUCROSE-PHOSPHATE-SYNTHASE-RXN)
   enzyme: sucrose phosphate synthase, encoded by MELO3C010300.2, MELO3C008101.2, MELO3C003715.2, MELO3C025824.2, MELO3C020357.2
   follows step 5
8. sucrose 6F-phosphate + H2O => sucrose + phosphate (EC 3.1.3.24; SUCROSE-PHOSPHATASE-RXN)
   enzyme: sucrose phosphate phosphatase, encoded by MELO3C012320.2, MELO3C009570.2

Genes (27): MELO3C032555.2, MELO3C007677.2, MELO3C015416.2, MELO3C024738.2, MELO3C015169.2, MELO3C010189.2, MELO3C025969.2, MELO3C003755.2, MELO3C004690.2, MELO3C035594.2, MELO3C014574.2, MELO3C003952.2, MELO3C004591.2, MELO3C005293.2, MELO3C005396.2, MELO3C033987.2, MELO3C026420.2, MELO3C019799.2, MELO3C011104.2, MELO3C010936.2, MELO3C010300.2, MELO3C008101.2, MELO3C003715.2, MELO3C025824.2, MELO3C020357.2, MELO3C012320.2, MELO3C009570.2

Identifier: PWY-7238
Synonyms: sucrose biosynthesis II (from starch degradation intermediates); sucrose biosynthesis II (plant cytosol)
Pathway class: Sucrose Biosynthesis
Linked pathways: maltose -> TRANS-RXN-239 -> starch degradation II; D-glucopyranose -> starch degradation II -> glucose [in] => glucose [out]
Expected taxonomic range: Viridiplantae
Evidence in the reference record: experimental
References: PMID 16661543, 17080591, 20696445, 14996213, 23393426, 16640603, 16980562

Summary (from the reference record of this pathway):
General Background Sucrose is an important disaccharide in plants and plays a major role in moving carbon through the plant via the phloem from "source" tissues such as photosynthesizing leaves to "sink" tissues such as roots [PMID 23393426]. In the light, triose phosphate, the product of photosynthetic carbon fixation, is transported from the chloroplast into the cytoplasm where it is transformed to hexose phosphate by enzymes of the gluconeogenesis pathway. These hexoses are then used in sucrose biosynthesis. However, as shown in this pathway, sucrose is also produced from the degradation of starch reserves using maltose and β-D-glucopyranose exported from the chloroplast [PMID 23393426]. About This Pathway During starch breakdown in the chloroplast, maltose and β-D-glucopyranose are liberated through a cascade of different enzymatic reactions. maltose can then be transported to the cytosol via MEX1 while β-D-glucopyranose can be transported by pGlcT. In the cytosol, the maltose is used by DPE2 to attach glucosyl units to the poorly defined class of compounds referred to as Soluble HeteroGlycans (SHG). This liberates one glucose directly, but PHS2 can also liberate the deposited glucose from SHG in the form of α-D-glucopyranose 1-phosphate [PMID 16980562, 23393426, 16640603]. This can then be used in a series of reactions shared with the other sucrose biosynthesis pathway. Namely, α-D-glucopyranose 1-phosphate can be converted to UDP-α-D-glucose and then sucrose via a sucrose 6F-phosphate intermediate. Meanwhile, the β-D-glucopyranose derived from starch degradation can be converted to β-D-glucose 6-phosphate vias the activity of cytosolic hexokinase. This product can also then be funneled toward the production of α-D-glucopyranose 1-phosphate via the activity of a phosphoglucomutase. There is another enzyme that can form sucrose - EC 2.4.1.13, sucrose synthase. However, the name of this latter enzyme is misleading, since it has been shown that under most physiological conditions it catalyzes a sucrose cleavage reaction, and is thus involved in sucrose degradation (see sucrose degradation II (sucrose synthase)).
